Integrated stress response (ISR) signaling pathway - Pasteurella canis
KEGG pathway pcai04156
Organism: Pasteurella canis (Prokaryotes > Bacteria > other Gammaproteobacteria > Pasteurella)
Projected from a reference pathway through KEGG orthologs, so not all of it need apply to this organism.
Class: Cellular Processes > Cell growth and death

## Genes
htpG (K7G93_000175): molecular chaperone HtpG [K04079]
K7G93_000865: tRNA-Met [K14230]
K7G93_000878: tRNA-Met [K14230]
K7G93_001076: tRNA-Met [K14230]
K7G93_002014: tRNA-Ile [K14230]
dnaK (K7G93_000841): molecular chaperone DnaK [K04043]
groL (K7G93_000043): chaperonin GroEL [K04077; EC 5.6.1.7]
